Organism: Synechococcus elongatus PCC 7942
Source: SynelCyc 26.5
This pathway was predicted computationally in this organism.

Steps:
1. D-ribulose 5-phosphate => aldehydo-D-arabinose 5-phosphate (EC 5.3.1.13)
   enzyme: sugar phosphate isomerase, encoded by gutQ (SYNPCC7942_2291)
2. aldehydo-D-arabinose 5-phosphate <=> D-arabinose 5-phosphate (spontaneous)
3. D-arabinose 5-phosphate + H2O + phosphoenolpyruvate => 3-deoxy-D-manno-octulosonate 8-phosphate + phosphate (EC 2.5.1.55)
   enzyme: 2-dehydro-3-deoxyphosphooctonate aldolase, encoded by kdsA (SYNPCC7942_2289); located in cytosol
4. 3-deoxy-D-manno-octulosonate 8-phosphate + H2O => 3-deoxy-α-D-manno-octulosonate + phosphate (EC 3.1.3.45)
   enzyme: 3-deoxy-D-manno-octulosonate 8-phosphate phosphatase, encoded by kdsC (SYNPCC7942_2288)
5. 3-deoxy-α-D-manno-octulosonate + CTP => CMP-3-deoxy-β-D-manno-octulosonate + diphosphate (EC 2.7.7.38)
   enzyme: 3-deoxy-D-manno-octulosonate cytidylyltransferase, encoded by kdsB (SYNPCC7942_2290); located in cytosol

Genes (4): gutQ, kdsA, kdsC, kdsB

Pathway name: CMP-3-deoxy-D-manno-octulosonate biosynthesis

Identifier: PWY-1269
Synonyms: CMP-Kdo biosynthesis I
Pathway class: CMP-3-deoxy-D-manno-octulosonate Biosynthesis; CMP-sugar Biosynthesis
Evidence: computational
